Cellular respiration > oxidative phosphorylation > NADH dehydrogenase complex > non-core modules > beta subcomplex > component NDUFB7/B18
Solanum lycopersicum, MapMan bin assignment (MapMan store resource 539)

Identifier: 2.4.1.4.2.6
Parent bin: Cellular respiration > oxidative phosphorylation > NADH dehydrogenase complex > non-core modules > beta subcomplex

Genes assigned to this bin (1):
- LOC101255084 (putative NADH dehydrogenase [ubiquinone] 1 beta subcomplex subunit 7)
